Protein modification > protein folding > protein folding catalyst (Cyclophilin)
Davidia involucrata, MapMan bin assignment (PLAZA 5.0)

Identifier: 18.13.1
Parent bin: Protein modification > protein folding

Genes assigned to this bin (26):
- Dinv14435
- Dinv42127
- Dinv42577
- Dinv03387
- Dinv41952
- Dinv32878
- Dinv11703
- Dinv30831
- Dinv22495
- Dinv14621
- Dinv11619
- Dinv04964
- Dinv33182
- Dinv44709
- Dinv23590
- Dinv33499
- Dinv41973
- Dinv43726
- Dinv21168
- Dinv22373
- Dinv28642
- Dinv12442
- Dinv30175
- Dinv10624
- Dinv31852
- Dinv26930
